(R)-pantothenate biosynthesis in Streptomyces monashensis

Class: Cofactor biosynthesis. Proteins placed by automatic annotation (unreviewed entries).

Sub-pathway: (R)-pantoate from 3-methyl-2-oxobutanoate
Step 1 of 2: 3-methyl-2-oxobutanoate hydroxymethyltransferase (EC 2.1.2.11). Genes: panB (BIV23_21540, A0A1S2QBE6)
  (6R)-5,10-methylene-5,6,7,8-tetrahydrofolate + 3-methyl-2-oxobutanoate + H2O = 2-dehydropantoate + (6S)-5,6,7,8-tetrahydrofolate [RHEA:11824]
Step 2 of 2: 2-dehydropantoate 2-reductase (EC 1.1.1.169). Genes: BIV23_24945 (A0A1S2Q7I4), BIV23_22005 (A0A1S2QDA9)
  (R)-pantoate + NADP(+) = 2-dehydropantoate + NADPH + H(+) [RHEA:16233]

Sub-pathway: beta-alanine from L-aspartate
Step 1 of 1: aspartate 1-decarboxylase (EC 4.1.1.11). Genes: panD (BIV23_29525, A0A1S2PXE2)
  L-aspartate + H(+) = beta-alanine + CO2 [RHEA:19497]

Sub-pathway: (R)-pantothenate from (R)-pantoate and beta-alanine
Step 1 of 1: pantoate--beta-alanine ligase (AMP-forming) (EC 6.3.2.1). Genes: panC (BIV23_27615, A0A1S2Q2Q3)
  (R)-pantoate + beta-alanine + ATP = (R)-pantothenate + AMP + diphosphate + H(+) [RHEA:10912]
